4-aminobutanoate degradation in Dimargaris cristalligena

Class: Amino-acid degradation. Proteins placed by automatic annotation (unreviewed entries).

Member: succinate-semialdehyde dehydrogenase (NAD(+)) (EC 1.2.1.24); succinate-semialdehyde dehydrogenase [NAD(P)(+)] (EC 1.2.1.16); succinate-semialdehyde dehydrogenase (NADP(+)) (EC 1.2.1.79). Genes: BJ085DRAFT_43307 (A0A4V1J499)
  succinate semialdehyde + NAD(+) + H2O = succinate + NADH + 2 H(+) [RHEA:13217]
  succinate semialdehyde + NADP(+) + H2O = succinate + NADPH + 2 H(+) [RHEA:13213]
